NADH dehydrogenase in Pyrococcus furiosus DSM 3638

Genome GCF_000007305.1 (Euryarchaeota); 5 of 15 orthologous groups present.

- NuoB, NADH:ubiquinone oxidoreductase 20 kD subunit (chain B) or related Fe-S oxidoreductase (COG0377; EC 7.1.1.2): PF_RS07235 (WP_011012591.1, 192 aa)
  a ubiquinone + NADH + 5 H(+)(in) = a ubiquinol + NAD(+) + 4 H(+)(out)
- NuoD, NADH:ubiquinone oxidoreductase 49 kD subunit (chain D) (COG0649; EC 7.1.1.2): PF_RS07225 (WP_011012589.1, 391 aa)
  a ubiquinone + NADH + 5 H(+)(in) = a ubiquinol + NAD(+) + 4 H(+)(out)
- NuoC, NADH:ubiquinone oxidoreductase 27 kD subunit (chain C) (COG0852; EC 7.1.1.2): PF_RS07230 (WP_011012590.1, 174 aa)
  a ubiquinone + NADH + 5 H(+)(in) = a ubiquinol + NAD(+) + 4 H(+)(out)
- NuoG, NADH dehydrogenase/NADH:ubiquinone oxidoreductase 75 kD subunit (chain G) (COG1034; EC 7.1.1.2): PF_RS09070 (WP_011012936.1, 474 aa)
  a ubiquinone + NADH + 5 H(+)(in) = a ubiquinol + NAD(+) + 4 H(+)(out)
- NuoI, Formate hydrogenlyase subunit 6/NADH:ubiquinone oxidoreductase 23 kD subunit (chain I) (COG1143; EC 7.1.1.2): PF_RS07195 (WP_011012583.1, 139 aa), PF_RS07220 (WP_011012588.1, 208 aa), PF_RS09860 (WP_014835526.1, 633 aa)
  a ubiquinone + NADH + 5 H(+)(in) = a ubiquinol + NAD(+) + 4 H(+)(out)
Not found in this genome: NuoK (COG0713), NuoA (COG0838), NuoJ (COG0839), NuoH (COG1005), NuoN (COG1007), NuoM (COG1008), NuoL (COG1009), NuoF (COG1894), NuoE (COG1905), NDUFA12 (COG3761)
